Organism: Vallitalea guaymasensis Ra1766G1, genome GCF_018141425.1 (Clostridia); 6 of 14 orthologous groups of one pathway present.

- GlnS, Glutamyl-tRNA synthetase (COG0008; EC 6.1.1.17): HYG85_RS21045 (WP_212691321.1, 491 aa)
- HemL, Glutamate-1-semialdehyde aminotransferase (COG0001; EC 5.4.3.8): HYG85_RS19200 (WP_212691021.1, 417 aa)
- HemE, Uroporphyrinogen-III decarboxylase (COG0407; EC 4.1.1.37): HYG85_RS01720 (WP_212692018.1, 349 aa), HYG85_RS02830 (WP_212692196.1, 349 aa), HYG85_RS05210 (WP_212692590.1, 450 aa), HYG85_RS07150 (WP_212692896.1, 372 aa), HYG85_RS07495 (WP_212692955.1, 343 aa), HYG85_RS07510 (WP_212692958.1, 373 aa), HYG85_RS09275 (WP_212693223.1, 370 aa), HYG85_RS12615 (WP_212689944.1, 336 aa), HYG85_RS12695 (WP_212689958.1, 349 aa), HYG85_RS16660 (WP_212690600.1, 388 aa), HYG85_RS17585 (WP_212690756.1, 362 aa), HYG85_RS18645 (WP_212690932.1, 356 aa), HYG85_RS18765 (WP_212690948.1, 411 aa), HYG85_RS19010 (WP_212690990.1, 354 aa), HYG85_RS19035 (WP_212690993.1, 395 aa), HYG85_RS19045 (WP_212690995.1, 415 aa), HYG85_RS20790 (WP_212691281.1, 340 aa), HYG85_RS20880 (WP_212691295.1, 359 aa), HYG85_RS20890 (WP_212691297.1, 381 aa), HYG85_RS23050 (WP_212691598.1, 358 aa), HYG85_RS23675 (WP_113674909.1, 354 aa), HYG85_RS23985 (WP_212691740.1, 343 aa)
- HemN, Coproporphyrinogen III oxidase, SAM-dependent (COG0635; EC 1.3.98.3): HYG85_RS19650 (WP_212691097.1, 379 aa), HYG85_RS20730 (WP_212691270.1, 487 aa)
- FldA, Protoporphyrinogen IX dehydrogenase (menaquionone) (COG0716; EC 1.3.5.3): HYG85_RS01915 (WP_212692055.1, 183 aa), HYG85_RS02590 (WP_212692160.1, 160 aa), HYG85_RS08090 (WP_212693066.1, 143 aa)
- HemY, Protoporphyrinogen IX oxidase (COG1232; EC 1.3.3.4): HYG85_RS13185 (WP_212690047.1, 420 aa)
Not found in this genome: HemA (COG0373), HemB (COG0113), HemC (COG0181), HemD (COG1587), HemF (COG0408), HemJ (COG1981), HemH (COG0276), CysG2 (COG1648)

Pathway or system: Heme biosynthesis.
